3,4-dihydroxybenzoate biosynthesis in Streptomyces variegatus

Class: Aromatic compound metabolism. Proteins placed by automatic annotation (unreviewed entries).

Sub-pathway: 3,4-dihydroxybenzoate from 3-dehydroquinate
Step 2 of 2: 3-dehydroshikimate dehydratase (EC 4.2.1.118). Genes: UK15_14745 (A0A0M2GRM6)
  3-dehydroshikimate = 3,4-dihydroxybenzoate + H2O [RHEA:24848]
